Organism: Dictyostelium discoideum

Inferred computationally, by protein orthology, from the curated human pathway; names of forms and residue numbers follow that pathway's proteins.

Steps in order:

Step 1. RABGGTA binds RABGGTB
Inputs: rabggtb + rabggta
Outputs: RGGT
Takes place in: plasma membrane
Where:
  RGGT = complex of rabggtb, rabggta
References, PMID: 18532927, 1321151
Followed by: step 2

Step 2. CHM binds RGGT
Inputs: CHM (DDB_G0280143) [cytosol] + RGGT [plasma membrane]
Outputs: RGGT:CHM [plasma membrane]
Where:
  RGGT:CHM = complex of CHM (DDB_G0280143), RGGT
References, PMID: 7991565, 23182941, 15837622, 18532927, 11675392

Step 3. TP53I3 dimerizes
Inputs: 2 TP53I3 (DDB_G0272440)
Outputs: TP53I3 Dimer
Takes place in: cytosol
Where:
  TP53I3 Dimer = complex of 2 TP53I3 (DDB_G0272440)
References, PMID: 19349281
Followed by: step 4

Step 4. TP53I3 oxidoreductase generates unstable semiquinones
Inputs: 2 1,2-Naphthoquinone + NADPH + H+
Outputs: 2 semiquinone + NADP+
Takes place in: cytosol
Catalyst: TP53I3 Dimer, quinone reductase (NADPH) activity (EC 1.6.5.5)
References, PMID: 19349281

Genes (4): DDB_G0272440, DDB_G0280143, rabggta, rabggtb

Name of the pathway: TP53 regulates transcription of several additional cell death genes whose specific roles in p53-dependent apoptosis remain uncertain
Reactome R-DDI-6803205

Parent pathway: TP53 Regulates Transcription of Cell Death Genes

References, PMID: 11054413, 16249378, 16140933, 23059823, 17442733, 15377670, 14729977, 11684014, 19549844, 15577913, 10733530, 19040420, 14614825, 11919562